# Yersinia ruckeri NVI-11267

Carbohydrate-active enzymes of this genome, by CAZy family (locus or protein name [GenBank protein]).
Taxonomy ID: 29486
Lineage: cellular organisms; Bacteria; Pseudomonadati; Pseudomonadota; Gammaproteobacteria; Enterobacterales; Yersiniaceae; Yersinia
Glycoside Hydrolases (GH) in 32 proteins; GlycosylTransferases (GT) in 34 proteins; Polysaccharide Lyases (PL) in 2 proteins; Carbohydrate Esterases (CE) in 3 proteins; Auxiliary Activitys (AA) in 2 proteins; Carbohydrate-Binding Modules (CBM) in 9 proteins

GH1
  ND445_07775 [UZX89850.1]
  ND445_10785 [UZX87303.1]
GH2
  ND445_05405 [UZX89417.1]
  ND445_11410 [UZX87415.1]
GH3
  ND445_07660 (NagZ) [UZX89829.1]
GH4
  ND445_01490 [UZX88745.1]
GH8
  ND445_01050 (BcsZ) [UZX88658.1]
GH13
  ND445_15900 (TreC) [UZX88201.1]
GH18
  ND445_10865 [UZX87319.1]
GH20
  ND445_06010 [UZX89527.1]
GH23
  ND445_03160 (SltY) [UZX89028.1]
  ND445_13675 (MltF) [UZX87821.1]
  ND445_09970 [UZX87150.1]
  ND445_05810 [UZX89496.1]
  ND445_15050 (MltC) [UZX88057.1]
GH23+CBM50+CBM50
  ND445_04495 (MltD) [UZX89254.1]
GH24
  ND445_10280 [UZX87206.1]
  ND445_08620 [UZX89998.1]
GH73
  ND445_11175 (FlgJ) [UZX87371.1]
GH77
  ND445_01270 (MalQ) [UZX88701.1]
GH102
  ND445_14520 (MltA) [UZX87958.1]
GH103
  ND445_12840 (MltB) [UZX87676.1]
GH105
  ND445_02940 [UZX88995.1]
GH108
  ND445_17775 [UZX90205.1]
GH154
  ND445_02955 [UZX88998.1]
GH186
  ND445_07470 [UZX89791.1]
GHnc
  ND445_17945 [UZX90237.1]
  ND445_04035 [UZX89183.1]
  ND445_07615 (MltG) [UZX89820.1]
GT2
  ND445_15070 (fragment) [UZX88058.1]
  ND445_00215 [UZX88505.1]
  ND445_09825 (ArnC) [UZX87126.1]
  ND445_12300 [UZX87573.1]
  ND445_07475 (MdoH) [UZX89792.1]
  ND445_15515 [UZX88137.1]
  ND445_01040 (BcsA) [UZX88657.1]
  ND445_05385 [UZX89414.1]
  ND445_01575 [UZX88760.1]
GT4
  ND445_02020 [UZX88842.1]
GT5
  ND445_01230 (GlgA) [UZX88693.1]
GT9
  ND445_00205 (RfaC) [UZX88503.1]
  ND445_01570 [UZX88759.1]
  ND445_02975 (RfaQ) [UZX89002.1]
  ND445_00200 (RfaF) [UZX88502.1]
GT19
  ND445_14360 (LpxB) [UZX87927.1]
GT26
  ND445_17115 (RffM) [UZX88410.1]
GT28
  ND445_03520 (MurG) [UZX89093.1]
GT30
  ND445_00210 (WaaA) [UZX88504.1]
GT32
  ND445_16285 [UZX88272.1]
GT35
  ND445_05355 [UZX89409.1]
  ND445_01235 (GlgP) [UZX88694.1]
  ND445_01265 (MalP) [UZX88700.1]
GT51
  ND445_03765 (MrcB) [UZX89138.1]
  ND445_01380 (MrcA) [UZX88723.1]
  ND445_15720 (MtgA) [UZX88166.1]
  ND445_13510 (PbpC) [UZX87789.1]
GT56
  ND445_17125 [UZX88412.1]
GT83
  ND445_09810 (ArnT) [UZX87123.1]
GT119
  ND445_05510 (MrdB) [UZX89436.1]
  ND445_03515 (FtsW) [UZX89092.1]
GT120
  ND445_17120 (WzyE) [UZX88411.1]
GT121
  ND445_02980 [UZX89003.1]
  ND445_11260 [UZX87388.1]
PL8
  ND445_02880 [UZX88983.1]
  ND445_02865 [UZX88980.1]
CE9
  ND445_02925 (NagA) [UZX88992.1]
  ND445_05980 (NagA) [UZX89522.1]
CE11
  ND445_03550 (LpxC) [UZX89099.1]
AA10
  ND445_02090 [UZX88854.1]
AA10+CBM5
  ND445_04185 (GbpA) [UZX89211.1]
CBM5+CBM5
  ND445_17215 [UZX88430.1]
CBM34+GH13
  ND445_04730 (MalZ) [UZX89295.1]
CBM48+GH13
  ND445_01220 (GlgX) [UZX88691.1]
  ND445_01215 (GlgB) [UZX88690.1]
CBM50
  ND445_08360 (MepM) [UZX89952.1]
  ND445_03935 (NlpD) [UZX89169.1]
CBM50+CBM50
  ND445_02205 (AmiB) [UZX90022.1]